Circadian rhythm - fly - Ictidomys tridecemlineatus (thirteen-lined ground squirrel)
KEGG pathway iti04711
Organism: Ictidomys tridecemlineatus (thirteen-lined ground squirrel) (Eukaryotes > Animals > Mammals > Rodents)
Genes are placed on KEGG's reference pathway by orthology. The organism may not use every step.
Class: Organismal Systems > Environmental adaptation

Circadian rhythm is an internal biological clock, which enables to sustain an approximately 24-hour rhythm in the absence of environmental cues. In the fruit fly Drosophila melanogaster, seven genes that contribute to the central clock function are known: period (per), timeless (tim), Clock (Clk), cycle (cyc), vrille (vri), double-time (dbt), and shaggy (sgg). The core of the circadian clock consists of molecular feedback loops where per and tim gene products (PER and TIM proteins) eventually turn off their own transcription. The CLK/CYC heterodimer activates transcription of per and tim genes, while the PER and TIM repressor proteins accumulate in the cytoplasm. After nuclear entry of PER and TIM, transcription is inhibited by direct binding of the PER/TIM heterodimer to the CLK/CYC heterodimer. This shutoff lasts until the PER and TIM proteins are degraded allowing a new round of transcription to occur.

Interactions and regulation (reference wiring, genes placed by orthology):
  Csnk1e phosphorylates Per2.
  Per2 activates the complex of Csnk1e + Per2.
  The complex of Csnk1e + Per2 changes state to the complex of Csnk1e + Per2.
  The complex of Csnk1e + Per2 changes state to the complex of Csnk1e + Per2.
  The complex of Csnk1e + Per2 inhibits the complex of Bmal1 + Clock.
  The complex of Bmal1 + Clock induces expression of Per2 and Hlf.
  Hlf induces expression of Clock and Bmal1.
  The complex of Lsm12 + Atxn2/Atxn2l indirectly activates Per2.

Genes:
  Clock (101958731): circadian locomoter output cycles kaput protein [K02223; EC 2.3.1.48]
  Bmal1 (101974839): aryl hydrocarbon receptor nuclear translocator-like protein 1 [K02296]
  Per2 (101965344): period circadian protein 2 [K02633]
  Gsk3b (101976552): glycogen synthase kinase-3 beta isoform X1 [K03083; EC 2.7.11.26]
  Csnk1e (101967743): casein kinase I isoform X2 [K08960; EC 2.7.11.1]
  Hlf (101970030): hepatic leukemia factor [K09057]
  Atxn2 (101955303): ataxin-2 [K23625]
  Atxn2l (101965337): ataxin-2 [K23625]
  Lsm12 (101971325): protein LSM12 [K23643]
